A KEGG organism pathway
Organism: Actinomyces viscosus (Prokaryotes > Bacteria > Actinomycetota > Actinomyces)
The steps and any description are KEGG's general ones. This genome's genes are matched to them by orthology.

## Reaction sequence 1
1) L-Serine => O-Acetyl-L-serine. L-Serine + Acetyl-CoA <=> O-Acetyl-L-serine + CoA (R00586, EC 2.3.1.30). Catalysed by serine O-acetyltransferase: cysE (NCTC10951_01259).
2) O-Acetyl-L-serine + Hydrogen sulfide => L-Cysteine. O-Acetyl-L-serine + Hydrogen sulfide <=> L-Cysteine + Acetate (R00897, EC 2.5.1.47). Catalysed by cysteine synthase: cysK1 (NCTC10951_01258).

## Reaction sequence 2 (genes listed for only part of it)
1) Sulfate <=> Adenylyl sulfate. ATP + Sulfate <=> Diphosphate + Adenylyl sulfate (R00529, EC 2.7.7.4). Catalysed by sulfate adenylyltransferase subunit 1: cysNC (NCTC10951_01216); sulfate adenylyltransferase subunit 2: cysD (NCTC10951_01215).
2) Adenylyl sulfate => 3'-Phosphoadenylyl sulfate. Reaction R00509. No gene is listed for this step.
3) 3'-Phosphoadenylyl sulfate => Sulfite. Thioredoxin + 3'-Phosphoadenylyl sulfate <=> Thioredoxin disulfide + Sulfite + Adenosine 3',5'-bisphosphate (R02021, EC 1.8.4.8). Catalysed by phosphoadenosine phosphosulfate reductase: cysH (NCTC10951_01214).
4) Sulfite <=> Hydrogen sulfide. Hydrogen sulfide + 6 Oxidized ferredoxin + 3 H2O <=> Sulfite + 6 Reduced ferredoxin + 6 H+ (R00859, EC 1.8.7.1). Catalysed by sulfite reductase (ferredoxin): sir (NCTC10951_01213).

## Further reactions
  Thiosulfate => Tetrathionate. 2 Thiosulfate + Decylubiquinone <=> Tetrathionate + Decylubiquinol (R07177, EC 1.8.5.2). Catalysed by thiosulfate dehydrogenase (quinone) large subunit: NCTC10951_00238.
  O-Succinyl-L-homoserine + Hydrogen sulfide => Succinate + L-Homocysteine. O-Succinyl-L-homoserine + Hydrogen sulfide <=> L-Homocysteine + Succinate (R01288, EC 2.5.1.48). Catalysed by cystathionine gamma-synthase: metI (NCTC10951_02179).
  L-Homoserine => O-Succinyl-L-homoserine. Succinyl-CoA + L-Homoserine <=> CoA + O-Succinyl-L-homoserine (R01777, EC 2.3.1.46). Catalysed by homoserine O-acetyltransferase/O-succinyltransferase: metX (NCTC10951_02773).
  Alkanesulfonate => Sulfite. Alkanesulfonate + Reduced FMN + Oxygen <=> Aldehyde + FMN + Sulfite + H2O (R07210, EC 1.14.14.5). Catalysed by FMN reductase: ssuE (NCTC10951_01388).
  Methanesulfonic acid => Sulfite. Methanesulfonic acid + Reduced FMN + Oxygen <=> FMN + Sulfite + H2O + Formaldehyde (R10206, EC 1.14.14.34, 1.14.14.5). Catalysed by FMN reductase: ssuE.

## Other genes on the map
  NCTC10951_00695: ABC-type taurine transport system, periplasmic component [K15553]
  cmpB (NCTC10951_00694): Bicarbonate transport system permease protein CmpB [K15554]
  ssuB (NCTC10951_00693): Aliphatic sulfonates import ATP-binding protein SsuB [K15555; EC 7.6.2.14]

Name of this pathway: Sulfur metabolism - Actinomyces viscosus
KEGG pathway avc00920
Class: Metabolism > Energy metabolism

## Modules complete in this genome
  Cysteine biosynthesis, serine => cysteine (M00021)
